Organism: Catharus ustulatus. Proteins placed by automatic annotation (unreviewed entries).

Sub-pathway: 5-aminolevulinate from glycine
Step 1 of 1: 5-aminolevulinate synthase (EC 2.3.1.37). Genes: ALAS1 (A0A8C3UXP5)
  succinyl-CoA + glycine + H(+) = 5-aminolevulinate + CO2 + CoA [RHEA:12921]

Sub-pathway: coproporphyrinogen-III from 5-aminolevulinate
Step 1 of 4: porphobilinogen synthase (EC 4.2.1.24). Genes: ALAD (A0A8C3Y509)
  2 5-aminolevulinate = porphobilinogen + 2 H2O + H(+) [RHEA:24064]
Step 3 of 4: uroporphyrinogen-III synthase (EC 4.2.1.75). Genes: UROS (A0A8C3UI37)
  hydroxymethylbilane = uroporphyrinogen III + H2O [RHEA:18965]
Step 4 of 4: uroporphyrinogen decarboxylase (EC 4.1.1.37). Genes: UROD (A0A8C3TS66)
  uroporphyrinogen III + 4 H(+) = coproporphyrinogen III + 4 CO2 [RHEA:19865]
  uroporphyrinogen I + 4 H(+) = coproporphyrinogen I + 4 CO2 [RHEA:31239]

Sub-pathway: protoporphyrinogen-IX from coproporphyrinogen-III (O2 route)
Step 1 of 1: coproporphyrinogen oxidase (EC 1.3.3.3). Genes: CPOX (A0A8C3TVN5)
  coproporphyrinogen III + O2 + 2 H(+) = protoporphyrinogen IX + 2 CO2 + 2 H2O [RHEA:18257]

Sub-pathway: protoporphyrin-IX from protoporphyrinogen-IX
Step 1 of 1: protoporphyrinogen oxidase (EC 1.3.3.4). Genes: PPOX (A0A8C3USX7)
  protoporphyrinogen IX + 3 O2 = protoporphyrin IX + 3 H2O2 [RHEA:25576]

Not placed at a step:
Other members. Genes: UROS (A0A8C3UMP1)

Pathway: protoporphyrin-IX biosynthesis (porphyrin-containing compound metabolism) in Catharus ustulatus.
